MapMan bin: Coenzyme metabolism > S-adenosyl methionine (SAM) cycle > S-adenosyl homocysteine hydrolase
Species: Allium sativum
Database: MapMan bin assignment (PLAZA 5.0)
Identifier: 7.3.2
Parent bin: Coenzyme metabolism > S-adenosyl methionine (SAM) cycle

Genes assigned to this bin (4):
- Asa0G05141
- Asa4G00036
- Asa5G04211
- Asa5G06097
